KDO(2)-lipid A biosynthesis in Neptunicella marina

Class: Glycolipid biosynthesis. Proteins placed by automatic annotation (unreviewed entries).

Sub-pathway: KDO(2)-lipid A from CMP-3-deoxy-D-manno-octulosonate and lipid IV(A)
Step 3 of 4: Kdo2-lipid IVA acyltransferase (EC 2.3.1.241). Genes: lpxL (H8B19_16165, A0A8J6IWA5)
  an alpha-Kdo-(2->4)-alpha-Kdo-(2->6)-lipid IVA + a fatty acyl-[ACP] = an alpha-Kdo-(2->4)-alpha-Kdo-(2->6)-(acyl)-lipid IVA + holo-[ACP] [RHEA:69396]

Not placed at a step:
Other members. Genes: acpP (H8B19_18355, A0A8J6J1C0)
